DTTP biosynthesis in Paraliobacillus ryukyuensis

Class: Pyrimidine metabolism. Proteins placed by automatic annotation (unreviewed entries).

Member: thymidylate synthase (EC 2.1.1.45). Genes: thyA (DES48_101323, A0A366EJI3)
  dUMP + (6R)-5,10-methylene-5,6,7,8-tetrahydrofolate = 7,8-dihydrofolate + dTMP [RHEA:12104]
